L-fucose degradation in Companilactobacillus nantensis DSM 16982

Class: Carbohydrate degradation. Proteins placed by automatic annotation (unreviewed entries).

Sub-pathway: L-lactaldehyde and glycerone phosphate from L-fucose
Step 1 of 3: L-fucose isomerase (EC 5.3.1.25). Genes: fucI (FD31_GL001396, A0A0R1WFP1)
  L-fucose = L-fuculose [RHEA:17233]
